A KEGG organism pathway
Organism: Pan troglodytes (chimpanzee) (Eukaryotes > Animals > Mammals > Primates)
Genes are placed on KEGG's reference pathway by orthology. The organism may not use every step.

[Reactions]
Riboflavin => FMN. ATP + Riboflavin <=> ADP + FMN (R00549, EC 2.7.1.26). Catalysed by riboflavin kinase: RFK (744462).
FMN => FAD. ATP + FMN <=> Diphosphate + FAD (R00161, EC 2.7.7.2). Catalysed by FAD synthetase: FLAD1 (100608096).
FMN => Riboflavin. FMN + H2O <=> Riboflavin + Orthophosphate (R00548, EC 3.1.3.2). Catalysed by tartrate-resistant acid phosphatase type 5: ACP5 (104003264); low molecular weight phosphotyrosine protein phosphatase: ACP1 (458990); lysosomal acid phosphatase: ACP2 (451166).
Riboflavin => Reduced riboflavin. Reduced riboflavin + NADP+ <=> Riboflavin + NADPH + H+ (R05707, EC 1.5.1.30). Catalysed by biliverdin reductase / flavin reductase: BLVRB (456039).
FAD => FMN. FAD + H2O <=> AMP + FMN (R00160, EC 3.6.1.9). Catalysed by ectonucleotide pyrophosphatase/phosphodiesterase family member 1/3: ENPP3 (463000), ENPP1 (463002).
FAD => FADH2. FAD + NADPH + H+ <=> FADH2 + NADP+ (R09520, EC 1.5.1.30). Catalysed by biliverdin reductase / flavin reductase: BLVRB.

[Compounds on the reference map, across all species]
FAD; GTP; FMN; D-Ribulose 5-phosphate; Dimethylallyl diphosphate; Riboflavin; Ribitol; Reduced riboflavin; 5-Amino-6-(5'-phosphoribosylamino)uracil; 2,5-Diamino-6-(5-phospho-D-ribosylamino)pyrimidin-4(3H)-one; FADH2; Prenol; Lumichrome; Reduced FMN; Dimethylbenzimidazole; 6,7-Dimethyl-8-(D-ribityl)lumazine; 5-Amino-6-(5'-phospho-D-ribitylamino)uracil; 5-Amino-6-(1-D-ribitylamino)uracil; 7-Hydroxy-6-methyl-8-ribityllumazine; L-3,4-Dihydroxybutan-2-one 4-phosphate; 2-Amino-5-formylamino-6-(5-phospho-D-ribosylamino)pyrimidin-4(3H)-one; 2,5-Diamino-6-(5-phospho-D-ribitylamino)pyrimidin-4(3H)-one; Dimethylallyl phosphate; Prenylated FMNH2

The pathway described above: Riboflavin metabolism - Pan troglodytes (chimpanzee)
KEGG pathway ptr00740
Class: Metabolism > Metabolism of cofactors and vitamins

[Related pathways]
Pentose phosphate pathway; Pentose and glucuronate interconversions; Purine metabolism; Porphyrin metabolism; Terpenoid backbone biosynthesis

[References]
Vitreschak AG et al. Regulation of riboflavin biosynthesis and transport genes in bacteria by transcriptional and translational attenuation. Nucleic Acids Res 30:3141-51 (2002) doi:10.1093/nar/30.14.3141
Fischer M et al. Biosynthesis of riboflavin: 6,7-dimethyl-8-ribityllumazine synthase of Schizosaccharomyces pombe. Eur J Biochem 269:519-26 (2002) doi:10.1046/j.0014-2956.2001.02674.x
Haase I et al. Temperature-dependent presteady state kinetics of lumazine synthase from the hyperthermophilic eubacterium Aquifex aeolicus. J Biol Chem 278:37909-15 (2003) doi:10.1074/jbc.M303090200
Fischer M et al. Structures and reaction mechanisms of riboflavin synthases of eubacterial and archaeal origin. Biochem Soc Trans 33:780-4 (2005) doi:10.1042/BST0330780
